Spermidine biosynthesis in Pontibacter mucosus

Class: Amine and polyamine biosynthesis. Proteins placed by automatic annotation (unreviewed entries).

Sub-pathway: spermidine from putrescine
Step 1 of 1: spermidine synthase (EC 2.5.1.16). Genes: speH (C8N40_10378, A0A2T5YL12)
  S-adenosyl 3-(methylsulfanyl)propylamine + putrescine = S-methyl-5'-thioadenosine + spermidine + H(+) [RHEA:12721]
